# Two-component system - Paracoccus yeei
KEGG pathway pye02020
Organism: Paracoccus yeei (Prokaryotes > Bacteria > Alphaproteobacteria > Paracoccus)
Derived from the reference map by orthology, which does not show that the pathway is active here.
Class: Environmental Information Processing > Signal transduction

Two-component signal transduction systems enable bacteria to sense, respond, and adapt to changes in their environment or in their intracellular state. Each two-component system consists of a sensor protein-histidine kinase (HK) and a response regulator (RR). In the prototypical two-component pathway, the sensor HK phosphorylates its own conserved His residue in response to a signal(s) in the environment. Subsequently, the phosphoryl group of HK is transferred onto a specific Asp residue on the RR. The activated RR can then effect changes in cellular physiology, often by regulating gene expression. Two-component pathways thus often enable cells to sense and respond to stimuli by inducing changes in transcription.

## Interactions and regulation (reference wiring, genes placed by orthology)
  Orthophosphate is linked to A6J80_18955 [phoR] (relation type not given).
  A6J80_18955 [phoR] activates phoB by phosphorylation.
  phoB induces expression of A6J80_14810 [ALP].
  Potassium cation is linked to A6J80_02745 [envZ] (relation type not given).
  A6J80_02745 [envZ] activates A6J80_11530 [ompR] by phosphorylation.
  Trimethylamine N-oxide is linked to A6J80_23105 [torS] (relation type not given).
  A6J80_23105 [torS] activates A6J80_23110 [torR] by phosphorylation.
  Potassium cation activates A6J80_08510 [kdpD].
  A6J80_08510 [kdpD] activates A6J80_08515 [kdpE] by phosphorylation.
  A6J80_14985 [tctE] activates A6J80_14980 [tctD] by phosphorylation.
  A6J80_14980 [tctD] induces expression of A6J80_19945 [tctA] group (A6J80_19945 [tctA], A6J80_14960 [tctA], A6J80_14090 [tctA], A6J80_11830 [tctA], A6J80_21605 [tctA], A6J80_19580 [tctA]), A6J80_14965 [tctB] group (A6J80_14965 [tctB], A6J80_14095 [tctB], A6J80_11835 [tctB], A6J80_21600 [tctB], A6J80_19585 [tctB], A6J80_19950 [tctB]) and A6J80_14970 [tctC]/A6J80_19590 [tctC]/A6J80_11840 [tctC].
  A6J80_03140 [glnD] activates A6J80_04390 [glnB].
  A6J80_04390 [glnB] activates A6J80_05135 [glnL].
  A6J80_05135 [glnL] activates A6J80_05130 [glnG] by phosphorylation.
  A6J80_05130 [glnG] induces expression of glnA/A6J80_04035 [glnA]/A6J80_04370 [glnA].
  Nitrogen is linked to A6J80_05135 [glnL] and A6J80_05125 [ntrY] (relation type not given).
  A6J80_05125 [ntrY] activates A6J80_05120 [ntrX] by phosphorylation.
  Succinate/(S)-Malate/L-Aspartate is linked to A6J80_13720 [dctB]/A6J80_15945 [dctB]/A6J80_11850 [dctB] (relation type not given).
  A6J80_13720 [dctB]/A6J80_15945 [dctB]/A6J80_11850 [dctB] activates A6J80_11845 [dctD]/A6J80_15950 [dctD] by phosphorylation.
  A6J80_11845 [dctD]/A6J80_15950 [dctD] induces expression of A6J80_00840 [dctA]/A6J80_15940 [dctA].
  Hydrogen is linked to the complex of A6J80_04220 [hupU] + A6J80_04215 [hupV] (relation type not given).
  The complex of A6J80_04220 [hupU] + A6J80_04215 [hupV] activates A6J80_04225 [hupT].
  A6J80_04225 [hupT] inhibits A6J80_04145 [hupR] by phosphorylation.
  A6J80_04145 [hupR] induces expression of A6J80_04205 [hyaA], A6J80_04200 [hyaB] and cybH.
  A6J80_14840 [cckA] activates A6J80_04660 [chpT] by phosphorylation.
  A6J80_17830 [pleD] is linked to 3',5'-Cyclic diGMP (relation type not given).
  A6J80_09425 [regB] activates A6J80_09430 [regA] by phosphorylation.
  A6J80_09430 [regA] induces expression of A6J80_15085 [CYC]/A6J80_03170 [CYC], petA, A6J80_12035 [CYTB], A6J80_12030 [CYC1], ccoN, ccoO, A6J80_05330 [ccoQ] and ccoP.

## Genes
  A6J80_18955: two-component sensor histidine kinase [K07636; EC 2.7.13.3]
  phoB (A6J80_14700): phosphate regulon transcriptional regulatory protein PhoB [K07657]
  A6J80_14810: alkaline phosphatase [K01077; EC 3.1.3.1]
  A6J80_14675: phosphonate ABC transporter substrate-binding protein [K02040]
  A6J80_02745: two-component sensor histidine kinase [K07638; EC 2.7.13.3]
  A6J80_11530: DNA-binding response regulator [K07659]
  A6J80_02495: DegQ family serine endoprotease [K04771; EC 3.4.21.107]
  A6J80_20235: flagellin [K02406]
  motA (A6J80_09015): flagellar motor stator protein MotA [K02556]
  A6J80_08510: DUF4118 domain-containing protein [K07646; EC 2.7.13.3]
  A6J80_08515: DNA-binding response regulator [K07667]
  A6J80_23105: sensor protein TorS [K07647; EC 2.7.13.3]
  A6J80_23110: two-component system response regulator TorR [K07772]
  A6J80_14985: sensor histidine kinase [K07649; EC 2.7.13.3]
  A6J80_14980: DNA-binding response regulator [K07774]
  A6J80_19945: hypothetical protein [K07793]
  A6J80_14960: tripartite tricarboxylate transporter permease [K07793]
  A6J80_14090: hypothetical protein [K07793]
  A6J80_11830: tripartite tricarboxylate transporter permease [K07793]
  A6J80_21605: tripartite tricarboxylate transporter permease [K07793]
  A6J80_19580: tripartite tricarboxylate transporter permease [K07793]
  A6J80_14965: tripartite tricarboxylate transporter TctB family protein [K07794]
  A6J80_14095: tripartite tricarboxylate transporter TctB family protein [K07794]
  A6J80_11835: tripartite tricarboxylate transporter TctB family protein [K07794]
  A6J80_21600: tripartite tricarboxylate transporter TctB family protein [K07794]
  A6J80_19585: tripartite tricarboxylate transporter TctB family protein [K07794]
  A6J80_19950: tripartite tricarboxylate transporter TctB family protein [K07794]
  A6J80_14970: tripartite tricarboxylate transporter substrate binding protein [K07795]
  A6J80_19590: tripartite tricarboxylate transporter substrate binding protein [K07795]
  A6J80_11840: hypothetical protein [K07795]
  A6J80_18655: heme A synthase [K02259; EC 1.17.99.9]
  A6J80_04715: chromosomal replication initiator protein DnaA [K02313]
  A6J80_00905: bifunctional lysylphosphatidylglycerol flippase/synthetase MprF [K14205; EC 2.3.2.3]
  A6J80_00735: TonB-dependent receptor [K19611]
  A6J80_20570: CoA ester lyase [K01644; EC 4.1.3.34]
  A6J80_19830: nitrate reductase subunit alpha [K00370; EC 1.7.5.1, 1.7.99.-]
  narH (A6J80_19825): nitrate reductase subunit beta [K00371; EC 1.7.5.1, 1.7.99.-]
  narI (A6J80_19815): respiratory nitrate reductase subunit gamma [K00374; EC 1.7.5.1, 1.7.99.-]
  narJ (A6J80_19820): nitrate reductase molybdenum cofactor assembly chaperone [K00373]
  A6J80_13930: HAMP domain-containing protein [K07675; EC 2.7.13.3]
  A6J80_07900: LuxR family transcriptional regulator [K07782]
  A6J80_21955: LuxR family transcriptional regulator [K07782]
  A6J80_03140: [protein-PII] uridylyltransferase [K00990; EC 2.7.7.59]
  A6J80_04390: P-II family nitrogen regulator [K04751]
  A6J80_05135: PAS domain-containing sensor histidine kinase [K07708; EC 2.7.13.3]
  A6J80_05130: nitrogen regulation protein NR(I) [K07712]
  A6J80_04035: glutamine synthetase [K01915; EC 6.3.1.2]
  A6J80_04370: glutamine synthetase [K01915; EC 6.3.1.2]
  glnA (A6J80_04395): type I glutamate--ammonia ligase [K01915; EC 6.3.1.2]
  A6J80_05125: HAMP domain-containing protein [K13598; EC 2.7.13.3]
  A6J80_05120: sigma-54-dependent Fis family transcriptional regulator [K13599]
  A6J80_10580: short-chain fatty acid transporter [K02106]
  A6J80_00710: acetyl-CoA C-acyltransferase [K00626; EC 2.3.1.9]
  A6J80_09305: acetyl-CoA C-acyltransferase [K00626; EC 2.3.1.9]
  A6J80_01180: thiolase family protein [K00626; EC 2.3.1.9]
  A6J80_04890: acetyl-CoA acetyltransferase [K00626; EC 2.3.1.9]
  A6J80_07290: acetyl-CoA C-acetyltransferase [K00626; EC 2.3.1.9]
  A6J80_13720: sensor histidine kinase [K10125; EC 2.7.13.3]
  A6J80_15945: sensor histidine kinase [K10125; EC 2.7.13.3]
  A6J80_11850: sensor histidine kinase [K10125; EC 2.7.13.3]
  A6J80_11845: sigma-54-dependent Fis family transcriptional regulator [K10126]
  A6J80_15950: sigma-54-dependent Fis family transcriptional regulator [K10126]
  A6J80_00840: C4-dicarboxylate transporter DctA [K11103]
  A6J80_15940: dicarboxylate/amino acid:cation symporter [K11103]
  A6J80_04220: HupU protein [K23548; EC 1.12.99.6]
  A6J80_04215: HupV protein [K23549; EC 1.12.99.6]
  A6J80_04225: GHKL domain-containing protein [K19661; EC 2.7.13.3]
  A6J80_04145: sigma-54-dependent Fis family transcriptional regulator [K19641]
  A6J80_04205: uptake hydrogenase small subunit [K06282; EC 1.12.99.6]
  A6J80_04200: nickel-dependent hydrogenase large subunit [K06281; EC 1.12.99.6]
  cybH (A6J80_04190): Ni/Fe-hydrogenase, b-type cytochrome subunit [K03620]
  A6J80_17830: diguanylate cyclase response regulator [K02488; EC 2.7.7.65]
  A6J80_14840: PAS domain-containing protein [K13587; EC 2.7.13.3]
  A6J80_04660: histidine phosphotransferase [K13588]
  A6J80_14200: TRAP transporter large permease [K11690]
  A6J80_19705: C4-dicarboxylate ABC transporter permease [K11690]
  A6J80_21550: C4-dicarboxylate ABC transporter permease [K11690]
  A6J80_08770: Crp/Fnr family transcriptional regulator [K10914]
  A6J80_09425: sensor histidine kinase [K15011; EC 2.7.13.3]
  A6J80_09430: DNA-binding response regulator [K15012]
  petA (A6J80_12040): ubiquinol-cytochrome c reductase iron-sulfur subunit [K00411; EC 7.1.1.8]
  A6J80_12035: cytochrome b [K00412]
  A6J80_12030: cytochrome C [K00413]
  A6J80_15085: cytochrome C [K08738]
  A6J80_03170: cytochrome c family protein [K08738]
  ccoN (A6J80_05340): cytochrome-c oxidase, cbb3-type subunit I [K00404; EC 7.1.1.9]
  ccoO (A6J80_05335): cytochrome-c oxidase, cbb3-type subunit II [K00405]
  A6J80_05330: CcoQ/FixQ family Cbb3-type cytochrome c oxidase assembly chaperone [K00407]
  ccoP (A6J80_05325): cytochrome-c oxidase, cbb3-type subunit III [K00406]
  A6J80_08470: transporter [K12340]
  A6J80_20035: polysaccharide export protein [K01991]
  A6J80_12490: low molecular weight phosphotyrosine protein phosphatase [K25307; EC 3.1.3.48]
  A6J80_21750: hypothetical protein [K19666]
  A6J80_04270: iron dicitrate transport regulator FecR [K07165]
  A6J80_06555: histidine kinase [K20976]
